# MELO3C003212 targets

Organism: Cucumis melo
Source: PlantRegMap
Method: promoter scan with the factor's binding motif, no further support

Genes with the motif in their promoter (147):
MELO3C004130, MELO3C022606, MELO3C013250, MELO3C019091, MELO3C022502, MELO3C026010, MELO3C005157, MELO3C011005, MELO3C011238, MELO3C016385, MELO3C011695, MELO3C025558, MELO3C010482, MELO3C022499, MELO3C004778, MELO3C017133, MELO3C017037, MELO3C009175, MELO3C016698, MELO3C007203, MELO3C008578, MELO3C014903, MELO3C024732, MELO3C025426, MELO3C015989,
MELO3C016459, MELO3C002348, MELO3C021391, MELO3C011390, MELO3C026235, MELO3C012052, MELO3C012844, MELO3C013653, MELO3C019966, MELO3C004864, MELO3C025749, MELO3C005366, MELO3C004566, MELO3C022952, MELO3C015887, MELO3C019075, MELO3C004688, MELO3C012580, MELO3C016269, MELO3C006382, MELO3C010732, MELO3C010859, MELO3C005430, MELO3C009883, MELO3C021374,
MELO3C009272, MELO3C022498, MELO3C022792, MELO3C003866, MELO3C002637, MELO3C007747, MELO3C013070, MELO3C000748, MELO3C008775, MELO3C023176, MELO3C024162, MELO3C019716, MELO3C013145, MELO3C018219, MELO3C022944, MELO3C013173, MELO3C023431, MELO3C019510, MELO3C007745, MELO3C025406, MELO3C017506, MELO3C006715, MELO3C005347, MELO3C006332, MELO3C001387,
MELO3C024860, MELO3C009797, MELO3C011216, MELO3C002603, MELO3C009683, MELO3C010827, MELO3C005538, MELO3C010045, MELO3C000086, MELO3C017865, MELO3C000654, MELO3C025938, MELO3C016921, MELO3C004373, MELO3C016267, MELO3C009822, MELO3C002225, MELO3C013036, MELO3C022405, MELO3C009821, MELO3C013965, MELO3C002077, MELO3C004704, MELO3C023611, MELO3C020357,
MELO3C026323, MELO3C018862, MELO3C024805, MELO3C010682, MELO3C012797, MELO3C024715, MELO3C022512, MELO3C022653, MELO3C024131, MELO3C022320, MELO3C010809, MELO3C009565, MELO3C020100, MELO3C010595, MELO3C015349, MELO3C022527, MELO3C011028, MELO3C012240, MELO3C022377, MELO3C016646, MELO3C006186, MELO3C017275, MELO3C006136, MELO3C016085, MELO3C012072,
MELO3C004881, MELO3C012497, MELO3C018144, MELO3C020997, MELO3C017899, MELO3C008167, MELO3C021392, MELO3C007305, MELO3C025400, MELO3C001566, MELO3C022507, MELO3C023724, MELO3C026697, MELO3C009326, MELO3C013436, MELO3C019999, MELO3C007878, MELO3C008240, MELO3C019787, MELO3C015842, MELO3C021862, MELO3C020553
